Path2Models BMID000000140833: Carbon fixation in photosynthetic organisms
Organism: Populus trichocarpa
23 reactions and 104 genes.
The model assigns no subsystems; reactions are grouped by the KEGG pathway of their KEGG reaction, so a group may be only a fragment of its pathway. Arrows are two-way because the pipeline did not curate directions.

- D-fructofuranose 1,6-bisphosphate(4-) <=> D-glyceraldehyde 3-phosphate + glycerone phosphate in the intracellular. D-fructose-1,6-bisphosphate D-glyceraldehyde-3-phosphate-lyase (glycerone-phosphate-forming) (EC 4.1.2.13), encoded by POPTR_578574 or POPTR_708143 or POPTR_713130 or POPTR_744909 or POPTR_802978 or POPTR_822107 or POPTR_832739 or POPTR_833033 or POPTR_836979.
- H(+) + NADH(2-) + 3-phosphonato-D-glyceroyl phosphate(4-) <=> D-glyceraldehyde 3-phosphate + NAD(+) + phosphate in the intracellular. D-glyceraldehyde-3-phosphate:NAD+ oxidoreductase (phosphorylating) (EC 1.2.1.12, 1.2.1.13, 1.2.1.59), encoded by POPTR_1091492 or POPTR_421269 or POPTR_575307 or POPTR_706905 or POPTR_728998 or POPTR_821843 or POPTR_832627 or POPTR_412234 or POPTR_824231 or POPTR_831715.
- glycerone phosphate <=> D-glyceraldehyde 3-phosphate in the intracellular. D-glyceraldehyde-3-phosphate aldose-ketose-isomerase (EC 5.3.1.1), encoded by POPTR_558071 or POPTR_656103 or POPTR_713199 or POPTR_721810 or POPTR_724697 or POPTR_815347.
- sedoheptulose 7-phosphate(2-) + D-glyceraldehyde 3-phosphate <=> D-xylulose 5-phosphate(2-) + D-ribose 5-phosphate in the intracellular. Sedoheptulose-7-phosphate:D-glyceraldehyde-3-phosphate glycolaldehyde transferase (EC 2.2.1.1), encoded by POPTR_552034 or POPTR_730849 or POPTR_805600.
- D-ribulose 5-phosphate(2-) <=> D-ribose 5-phosphate in the intracellular. D-ribose-5-phosphate aldose-ketose-isomerase (EC 5.3.1.20, 5.3.1.6), encoded by POPTR_1096522 or POPTR_1112623 or POPTR_566525 or POPTR_640727 or POPTR_720159 or POPTR_772185.
- D-xylulose 5-phosphate(2-) <=> D-ribulose 5-phosphate(2-) in the intracellular. D-Ribulose-5-phosphate 3-epimerase (EC 5.1.3.1), encoded by POPTR_744163 or POPTR_815572.
- H(+) + D-ribulose 1,5-bisphosphate(4-) + ADP <=> D-ribulose 5-phosphate(2-) + ATP in the intracellular. ATP:D-ribulose-5-phosphate 1-phosphotransferase (EC 2.7.1.19), encoded by POPTR_712554 or POPTR_740043.
- D-xylulose 5-phosphate(2-) + D-erythrose 4-phosphate(2-) <=> D-glyceraldehyde 3-phosphate + beta-D-fructofuranose 6-phosphate(2-) in the intracellular. D-Fructose 6-phosphate:D-glyceraldehyde-3-phosphate glycolaldehyde transferase (EC 2.2.1.1), encoded by POPTR_552034 or POPTR_730849 or POPTR_805600.
- H(+) + 3-phosphonato-D-glyceroyl phosphate(4-) + NADPH <=> NADP(+) + D-glyceraldehyde 3-phosphate + phosphate in the intracellular. D-glyceraldehyde-3-phosphate:NADP+ oxidoreductase (phosphorylating) (EC 1.2.1.13, 1.2.1.59), encoded by POPTR_412234 or POPTR_824231 or POPTR_831715 or POPTR_1091492 or POPTR_421269 or POPTR_575307 or POPTR_706905 or POPTR_728998 or POPTR_821843 or POPTR_832627.
- CO(2) + pyruvate + NADPH <=> NADP(+) + (S)-malate in the intracellular. (S)-Malate:NADP+ oxidoreductase(oxaloacetate-decarboxylating) (EC 1.1.1.38, 1.1.1.39, 1.1.1.40, 4.1.1.3), encoded by POPTR_561733 or POPTR_711993 or POPTR_737670 or POPTR_844184 or POPTR_591812 or POPTR_731028 or POPTR_816506.
- H(+) + NADH(2-) + oxaloacetate <=> NAD(+) + (S)-malate in the intracellular. (S)-malate:NAD+ oxidoreductase (EC 1.1.1.299, 1.1.1.37, 1.1.1.38), encoded by POPTR_551994 or POPTR_551996 or POPTR_564942 or POPTR_583880 or POPTR_649749 or POPTR_707785 or POPTR_747123 or POPTR_758803 or POPTR_785828 or POPTR_798097 or POPTR_820117 or POPTR_822907 or POPTR_837445.
- NAD(+) + (S)-malate <=> NADH(2-) + CO(2) + pyruvate in the intracellular. (S)-malate:NAD+ oxidoreductase (decarboxylating) (EC 1.1.1.38, 1.1.1.39, 1.1.1.40, 4.1.1.3), encoded by POPTR_591812 or POPTR_731028 or POPTR_816506 or POPTR_561733 or POPTR_711993 or POPTR_737670 or POPTR_844184.
- CO(2) + ADP + phosphoenolpyruvate <=> ATP + oxaloacetate in the intracellular. ATP:oxaloacetate carboxy-lyase (transphosphorylating;phosphoenolpyruvate-forming) (EC 4.1.1.49), encoded by POPTR_719763 or POPTR_816402 or POPTR_552645 or POPTR_564468 or POPTR_728315 or POPTR_745223.
- oxaloacetate + L-glutamate <=> 2-oxoglutarate + L-aspartate(1-) in the intracellular. L-Aspartate:2-oxoglutarate aminotransferase (EC 2.6.1.1), encoded by POPTR_654206 or POPTR_819550 or POPTR_819551 or POPTR_835828 or POPTR_835881 or POPTR_867679 or POPTR_896773 or POPTR_1073568 or POPTR_565169 or POPTR_584163.
- pyruvate + L-glutamate <=> 2-oxoglutarate + L-alanine zwitterion in the intracellular. L-Alanine:2-oxoglutarate aminotransferase (EC 2.6.1.2), encoded by POPTR_1073568 or POPTR_565169 or POPTR_584163 or POPTR_1082658 or POPTR_723016 or POPTR_815301 or POPTR_835604 or POPTR_866890 or POPTR_654206 or POPTR_819550 or POPTR_819551 or POPTR_835828 or POPTR_835881 or POPTR_867679 or POPTR_896773.
- H(+) + oxaloacetate + phosphate <=> CO(2) + H2O + phosphoenolpyruvate in the intracellular. phosphate:oxaloacetate carboxy-lyase (adding phosphate;phosphoenolpyruvate-forming) (EC 4.1.1.31), encoded by POPTR_552645 or POPTR_564468 or POPTR_728315 or POPTR_745223 or POPTR_719763 or POPTR_816402.
- 2 H(+) + 2 3-phospho-D-glycerate <=> D-ribulose 1,5-bisphosphate(4-) + CO(2) + H2O in the intracellular. 3-phospho-D-glycerate carboxy-lyase (dimerizing; D-ribulose-1,5-bisphosphate-forming) (EC 4.1.1.39), encoded by POPTR_578586 or POPTR_580797 or POPTR_813777 or rbcL.
- pyruvate + ATP + phosphate <=> H(+) + diphosphate(3-) + AMP + phosphoenolpyruvate in the intracellular. ATP:pyruvate,phosphate phosphotransferase (EC 2.7.9.1), encoded by POPTR_565688.
- H(+) + oxaloacetate + NADPH <=> NADP(+) + (S)-malate in the intracellular. (S)-malate:NADP+ oxidoreductase (EC 1.1.1.299, 1.1.1.82), encoded by POPTR_820232.
- H2O + D-fructofuranose 1,6-bisphosphate(4-) <=> beta-D-fructofuranose 6-phosphate(2-) + phosphate in the intracellular. D-Fructose-1,6-bisphosphate 1-phosphohydrolase (EC 3.1.3.11), encoded by POPTR_577299 or POPTR_643486 or POPTR_653063 or POPTR_714722 or POPTR_735683 or POPTR_747730 or POPTR_825309 or POPTR_1116049 or POPTR_219726 or POPTR_280952 or POPTR_745171 or POPTR_819528 or POPTR_866992.
- D-erythrose 4-phosphate(2-) + glycerone phosphate <=> sedoheptulose 1,7-bisphosphate(4-) in the intracellular. Sedoheptulose 1,7-bisphosphate D-glyceraldehyde-3-phosphate-lyase (EC 4.1.2.-, 4.1.2.13), encoded by POPTR_578574 or POPTR_708143 or POPTR_713130 or POPTR_744909 or POPTR_802978 or POPTR_822107 or POPTR_832739 or POPTR_833033 or POPTR_836979.
- sedoheptulose 7-phosphate(2-) + phosphate <=> sedoheptulose 1,7-bisphosphate(4-) + H2O in the intracellular. Sedoheptulose 1,7-bisphosphate 1-phosphohydrolase (EC 3.1.3.11, 3.1.3.37), encoded by POPTR_567316 or POPTR_820389.
- 3-phosphonato-D-glyceroyl phosphate(4-) + ADP <=> 3-phospho-D-glycerate + ATP in the intracellular. ATP:3-phospho-D-glycerate 1-phosphotransferase (EC 2.7.2.3), encoded by POPTR_564181 or POPTR_659332 or POPTR_832630 or POPTR_833719.

Genes: POPTR_578574, POPTR_708143, POPTR_713130, POPTR_744909, POPTR_802978, POPTR_822107, POPTR_832739, POPTR_833033, POPTR_836979, POPTR_1091492, POPTR_421269, POPTR_575307, POPTR_706905, POPTR_728998, POPTR_821843, POPTR_832627, POPTR_412234, POPTR_824231, POPTR_831715, POPTR_558071, POPTR_656103, POPTR_713199, POPTR_721810, POPTR_724697, POPTR_815347, POPTR_577299, POPTR_643486, POPTR_653063, POPTR_714722, POPTR_735683, POPTR_747730, POPTR_825309, POPTR_1116049, POPTR_219726, POPTR_280952, POPTR_745171, POPTR_819528, POPTR_866992, POPTR_564181, POPTR_659332, POPTR_832630, POPTR_833719, POPTR_719763, POPTR_816402, POPTR_552645, POPTR_564468, POPTR_728315, POPTR_745223, POPTR_551994, POPTR_551996, POPTR_564942, POPTR_583880, POPTR_649749, POPTR_707785, POPTR_747123, POPTR_758803, POPTR_785828, POPTR_798097, POPTR_820117, POPTR_822907, POPTR_837445, POPTR_552034, POPTR_730849, POPTR_805600, POPTR_1096522, POPTR_1112623, POPTR_566525, POPTR_640727, POPTR_720159, POPTR_772185, POPTR_744163, POPTR_815572, POPTR_654206, POPTR_819550, POPTR_819551, POPTR_835828, POPTR_835881, POPTR_867679, POPTR_896773, POPTR_1073568, POPTR_565169, POPTR_584163, POPTR_1082658, POPTR_723016, POPTR_815301, POPTR_835604, POPTR_866890, POPTR_565688, POPTR_591812, POPTR_731028, POPTR_816506, POPTR_561733, POPTR_711993, POPTR_737670, POPTR_844184, POPTR_820232, POPTR_567316, POPTR_820389, POPTR_712554, POPTR_740043, POPTR_578586, POPTR_580797, POPTR_813777, rbcL